L-serine biosynthesis in Novosphingobium piscinae

Class: Amino-acid biosynthesis. Proteins placed by automatic annotation (unreviewed entries).

Sub-pathway: L-serine from 3-phospho-D-glycerate
Step 1 of 3: phosphoglycerate dehydrogenase (EC 1.1.1.95). Genes: H7F53_09330 (A0A7X1KQA9)
  (2R)-3-phosphoglycerate + NAD(+) = 3-phosphooxypyruvate + NADH + H(+) [RHEA:12641]
Step 2 of 3: phosphoserine transaminase (EC 2.6.1.52). Genes: H7F53_09325 (A0A7X1KQ23)
  O-phospho-L-serine + 2-oxoglutarate = 3-phosphooxypyruvate + L-glutamate [RHEA:14329]
  4-(phosphooxy)-L-threonine + 2-oxoglutarate = (R)-3-hydroxy-2-oxo-4-phosphooxybutanoate + L-glutamate [RHEA:16573]
Step 3 of 3: phosphoserine phosphatase (EC 3.1.3.3). Genes: serB (H7F53_09460, A0A7X1FYT5)
  O-phospho-L-serine + H2O = L-serine + phosphate [RHEA:21208]
  O-phospho-D-serine + H2O = D-serine + phosphate [RHEA:24873]
